Organism: Medicago truncatula
Source: MapMan bin assignment (PLAZA 5.0)

Genes assigned to this bin (1):
- Medtr2g029250

MapMan bin: Cytoskeleton organisation > actin and tubulin folding > post-CCT Tubulin folding pathway > TFC tubulin folding cofactors > cofactor (TFC-E)
Identifier: 20.3.3.1.5
Parent bin: Cytoskeleton organisation > actin and tubulin folding > post-CCT Tubulin folding pathway > TFC tubulin folding cofactors
